Organism: Spiribacter vilamensis. Proteins placed by automatic annotation (unreviewed entries).

Sub-pathway: chorismate from D-erythrose 4-phosphate and phosphoenolpyruvate
Step 1 of 7: 3-deoxy-7-phosphoheptulonate synthase (EC 2.5.1.54). Genes: EV698_0084 (A0A4Q8CY40)
  D-erythrose 4-phosphate + phosphoenolpyruvate + H2O = 7-phospho-2-dehydro-3-deoxy-D-arabino-heptonate + phosphate [RHEA:14717]
Step 2 of 7: 3-dehydroquinate synthase (EC 4.2.3.4). Genes: aroB (EV698_1553, A0A4Q8D1P7)
  7-phospho-2-dehydro-3-deoxy-D-arabino-heptonate = 3-dehydroquinate + phosphate [RHEA:21968]
Step 3 of 7: 3-dehydroquinate dehydratase (EC 4.2.1.10). Genes: aroQ (EV698_1710, A0A4Q8D298)
  3-dehydroquinate = 3-dehydroshikimate + H2O [RHEA:21096]
Step 4 of 7: shikimate dehydrogenase (NADP(+)) (EC 1.1.1.25). Genes: aroE (EV698_1560, A0A4V2GJ81)
  shikimate + NADP(+) = 3-dehydroshikimate + NADPH + H(+) [RHEA:17737]
Step 5 of 7: shikimate kinase (EC 2.7.1.71). Genes: aroK (EV698_1273, A0A4Q8D176), aroK (EV698_1552, A0A4Q8D1W3)
  shikimate + ATP = 3-phosphoshikimate + ADP + H(+) [RHEA:13121]
Step 6 of 7: 3-phosphoshikimate 1-carboxyvinyltransferase (EC 2.5.1.19). Genes: aroA (EV698_1080, A0A4Q8D0I9)
  3-phosphoshikimate + phosphoenolpyruvate = 5-O-(1-carboxyvinyl)-3-phosphoshikimate + phosphate [RHEA:21256]
Step 7 of 7: chorismate synthase (EC 4.2.3.5). Genes: aroC (EV698_0213, A0A4Q8CYL0)
  5-O-(1-carboxyvinyl)-3-phosphoshikimate = chorismate + phosphate [RHEA:21020]

Pathway: chorismate biosynthesis (metabolic intermediate biosynthesis) in Spiribacter vilamensis.
